Organism: Macaca mulatta

Receptors in cell-cell communication lists:
1. ADGRA2: listed by ConnectomeDB2025; inferred from the human pair; PMID 28289266, 30304675
2. FZD1: listed by ConnectomeDB2025; inferred from the human pair; PMID 28733458
3. FZD10: listed by ConnectomeDB2025; inferred from the human pair; PMID 18567805
4. FZD4: listed by ConnectomeDB2025; inferred from the human pair; PMID 27458145, 30304675
5. FZD5: listed by ConnectomeDB2025; inferred from the human pair; PMID 12857724, 18230341, 28733458
6. FZD6: listed by ConnectomeDB2025; inferred from the human pair; PMID 24873871
7. FZD7: listed by ConnectomeDB2025; inferred from the human pair; PMID 28733458, 36420144
8. FZD8: listed by ConnectomeDB2025; inferred from the human pair; PMID 28733458, 30304675
9. FZD9: listed by ConnectomeDB2025; inferred from the human pair; PMID 15705594
10. LRP5: listed by ConnectomeDB2025; inferred from the human pair; PMID 30304675
11. LRP6: listed by ConnectomeDB2025; inferred from the human pair; PMID 12857724, 20713706, 30304675
12. RECK: listed by ConnectomeDB2025; inferred from the human pair; PMID 30304675

Ligand: WNT7A